EMBL GEMs Alkalitalea saponilacus SC BZ SP2: Pyruvate metabolism
Organism: Alkalitalea saponilacus SC BZ SP2
6 reactions and 7 genes.
The model file names no subsystems; reactions are grouped by the subsystem or pathway that their identifiers have in BiGG, VMH, KEGG or MetaCyc, so a group may be only a fragment of its pathway.

1. Acetate kinase, EC 2.7.2.15
   Acetate + ATP <=> Acetyl phosphate + ADP  (cytosol)
   Genes: WP_079556774.1

2. Phosphotransacetylase, EC 2.3.1.8
   Acetyl-CoA + Phosphate <=> Acetyl phosphate + CoA  (cytosol)
   Genes: WP_079556776.1 or WP_079556909.1

3. Aldose reductase (acetol)
   Acetol + H+ + NADPH => (S)-Propane-1,2-diol + NADP+  (cytosol)

4. D-lactate dehydrogenase, EC 1.1.1.28
   D-Lactate + NAD+ <=> H+ + NADH + Pyruvate  (cytosol)
   Genes: WP_079558733.1

5. Pyruvate formate lyase, EC 2.3.1.54
   CoA + Pyruvate => Acetyl-CoA + Formate  (cytosol)
   Genes: WP_079558935.1 or (WP_079558934.1 and WP_079558935.1)

6. Oxaloacetate decarboxylase, EC 4.1.1.3
   H+ + Oxaloacetate => CO2 + Pyruvate  (cytosol)
   Genes: WP_079558626.1